Cholesterol biosynthesis in Seriola dumerili

Class: Steroid biosynthesis. Proteins placed by automatic annotation (unreviewed entries).

Member: diphosphomevalonate decarboxylase (EC 4.1.1.33). Genes: ENSSDUG00000019835.1 (A0A3B4VBU7)
  (R)-5-diphosphomevalonate + ATP = isopentenyl diphosphate + ADP + CO2 + phosphate [RHEA:23732]
Member: 7-dehydrocholesterol reductase (EC 1.3.1.21). Genes: ENSSDUG00000011087.1 (A0A3B4U933)
  cholesterol + NADP(+) = 7-dehydrocholesterol + NADPH + H(+) [RHEA:23984]
  7-dehydrodesmosterol + NADPH + H(+) = desmosterol + NADP(+) [RHEA:46740]
Member: Delta(14)-sterol reductase (EC 1.3.1.70). Genes: ENSSDUG00000008818.1 (A0A3B4U2H6)
  5alpha-cholest-8,14-dien-3beta-ol + NADPH + H(+) = 5alpha-cholest-8-en-3beta-ol + NADP(+) [RHEA:46456]
  4,4-dimethyl-5alpha-cholesta-8,24-dien-3beta-ol + NADP(+) = 4,4-dimethyl-5alpha-cholesta-8,14,24-trien-3beta-ol + NADPH + H(+) [RHEA:18561]
  4,4-dimethyl-8,14-cholestadien-3beta-ol + NADPH + H(+) = 4,4-dimethyl-5alpha-cholest-8-en-3beta-ol + NADP(+) [RHEA:46812]
Member: Delta(14)-sterol reductase (EC 1.3.1.70). Genes: ENSSDUG00000016149.1 (A0A3B4UUZ9)
  5alpha-cholest-8,14-dien-3beta-ol + NADPH + H(+) = 5alpha-cholest-8-en-3beta-ol + NADP(+) [RHEA:46456]
  4,4-dimethyl-8,14-cholestadien-3beta-ol + NADPH + H(+) = 4,4-dimethyl-5alpha-cholest-8-en-3beta-ol + NADP(+) [RHEA:46812]
  4,4-dimethyl-5alpha-cholesta-8,24-dien-3beta-ol + NADP(+) = 4,4-dimethyl-5alpha-cholesta-8,14,24-trien-3beta-ol + NADPH + H(+) [RHEA:18561]
